UDP-N-acetyl-alpha-D-glucosamine biosynthesis in Micromonospora halophytica

Class: Nucleotide-sugar biosynthesis. Proteins placed by automatic annotation (unreviewed entries).

Sub-pathway: UDP-N-acetyl-alpha-D-glucosamine from N-acetyl-alpha-D-glucosamine 1-phosphate
Step 1 of 1: UDP-N-acetylglucosamine diphosphorylase (EC 2.7.7.23); glucosamine-1-phosphate N-acetyltransferase (EC 2.3.1.157). Genes: glmU (GA0070560_103115, A0A1C5H569)
  N-acetyl-alpha-D-glucosamine 1-phosphate + UTP + H(+) = UDP-N-acetyl-alpha-D-glucosamine + diphosphate [RHEA:13509]
  alpha-D-glucosamine 1-phosphate + acetyl-CoA = N-acetyl-alpha-D-glucosamine 1-phosphate + CoA + H(+) [RHEA:13725]
